# beta-Lactam resistance - Nitratiruptor sp. SB155-2
KEGG pathway nis01501
Organism: Nitratiruptor sp. SB155-2 (Prokaryotes > Bacteria > Campylobacterota > Nitratiruptor)
Derived from the reference map by orthology, which does not show that the pathway is active here.
Class: Human Diseases > Drug resistance: antimicrobial

The beta-lactam antibiotics are the most widely used group of antibiotics, which exert their effect by interfering with the structural crosslinking of peptidoglycans in bacterial cell walls. Over the past decades, a rapid increase in the number of beta-lactam-resistant clinical isolates is observed. Bacterial resistance to beta-lactam antibiotics can be achieved by any of the following strategies: producing inactivating enzymes called beta-lactamases, altering the beta-lactam targets of penicillin-binding proteins (PBPs), reducing transport of beta-lactams into the periplasmic space via changes in porins, and using the mechanisms for exclusion of beta-lactams by way of efflux pumps. Resistance may result from intrinsic properties of organisms, through gene mutations, and through plasmid- and transposon-specified genes.

Interactions and regulation (reference wiring, genes placed by orthology):
- Key: -> activation, -| inhibition, => induced expression, =| repressed expression, --- binding, -+- dissociation, ..> indirect effect, -/- lost interaction, ... state change.
- NIS_0526 [oprD] -> beta-Lactam antibiotics
- beta-Lactam antibiotics -| NIS_1521 [mrcA]; NIS_0784 [mrdA]; NIS_1529 [ftsI]; the complex of NIS_0076 [acrB] + NIS_0075 [acrA] + NIS_1719 [tolC]

Genes:
- NIS_0075: membrane fusion protein, multidrug efflux system [K03585]
- NIS_1529: cell division protein FtsI [K03587; EC 3.4.16.4]
- NIS_1521: penicillin-binding protein 1A [K05366; EC 2.4.99.28, 3.4.16.4]
- NIS_0784: peptidoglycan glycosyltransferase [K05515; EC 3.4.16.4]
- NIS_1719: hypothetical protein [K12340]
- NIS_0526: imipenem/basic amino acid-specific outer membrane pore [K18093; EC 3.4.21.-]
- NIS_0076: multidrug efflux pump [K18138]
